Organism: Trifolium pratense
Source: MapMan bin assignment (PLAZA 5.0)

Genes assigned to this bin (1):
- TPR.G23156

MapMan bin: RNA processing > RNA 3'-end processing > mRNA polyadenylation > Cleavage Stimulatory Factor (CstF) complex > component CstF64/Rna15
Identifier: 16.3.1.3.2
Parent bin: RNA processing > RNA 3'-end processing > mRNA polyadenylation > Cleavage Stimulatory Factor (CstF) complex
